Lipoprotein biosynthesis (signal peptide cleavage) in Dictyobacter kobayashii

Class: Protein modification. Proteins placed by automatic annotation (unreviewed entries).

Other members. Genes: lspA (KDK_50830, A0A402AQ47)
